L-methionine biosynthesis via de novo pathway in Natronorubrum texcoconense

Class: Amino-acid biosynthesis. Proteins placed by automatic annotation (unreviewed entries).

Sub-pathway: L-homoserine from L-aspartate
Step 1 of 3: aspartate kinase (EC 2.7.2.4). Genes: SAMN04515672_0101 (A0A1G9H1H5)
  L-aspartate + ATP = 4-phospho-L-aspartate + ADP [RHEA:23776]

Sub-pathway: O-acetyl-L-homoserine from L-homoserine
Step 1 of 1: homoserine O-acetyltransferase (EC 2.3.1.31). Genes: metXA (SAMN04515672_0041, A0A1G9GWW1)
  L-homoserine + acetyl-CoA = O-acetyl-L-homoserine + CoA [RHEA:13701]

Not placed at a step:
Other members. Genes: SAMN04515672_0449 (A0A1G8TFD7)
